Organism: Thellungiella parvula
Source: PlantRegMap
Method: promoter motif matches that lie in conserved elements or pass the FunTFBS conservation filter

Targets with a functional binding site (FunTFBS) (19):
Tp5g27000, Tp2g17800, Tp4g01250, Tp1g27270, Tp7g25390, Tp3g09640, Tp6g20200, Tp6g20210, Tp6g39650, Tp6g34870, Tp1g10990, Tp6g13050, Tp5g27260, Tp1g35240, Tp2g03430, Tp6g00600, Tp6g07700, Tp1g06570, Tp4g00540

Targets with a motif in a conserved element (121):
Tp1g00220, Tp1g00350, Tp1g02430, Tp1g06930, Tp1g08320, Tp1g08870, Tp1g11550, Tp1g14700, Tp1g14710, Tp1g15400, Tp1g15980, Tp1g16580, Tp1g16910, Tp1g20410, Tp1g23580, Tp1g23590, Tp1g31260, Tp1g36480, Tp1g36650, Tp1g37890, Tp1g41840, Tp2g00840, Tp2g01460, Tp2g04820, Tp2g06000,
Tp2g12680, Tp2g14280, Tp2g14970, Tp2g15140, Tp2g22260, Tp2g22860, Tp2g29640, Tp2g30020, Tp2g30330, Tp3g00560, Tp3g01580, Tp3g01780, Tp3g03720, Tp3g07330, Tp3g10730, Tp3g10740, Tp3g11550, Tp3g14150, Tp3g14160, Tp3g15740, Tp3g16160, Tp3g17200, Tp3g17980, Tp3g31930, Tp3g31990,
Tp4g03560, Tp4g04360, Tp4g14770, Tp4g19860, Tp4g28910, Tp4g29060, Tp5g00420, Tp5g00540, Tp5g06840, Tp5g08890, Tp5g11490, Tp5g13340, Tp5g14750, Tp5g17930, Tp5g22320, Tp5g24110, Tp5g24840, Tp5g26470, Tp5g26960, Tp5g28300, Tp5g29010, Tp5g30630, Tp5g32980, Tp6g03450, Tp6g04000,
Tp6g07500, Tp6g12300, Tp6g13070, Tp6g17150, Tp6g19130, Tp6g23970, Tp6g25200, Tp6g29920, Tp6g30880, Tp6g32300, Tp6g32740, Tp6g33290, Tp6g33620, Tp6g34300, Tp6g35140, Tp6g36460, Tp6g37310, Tp6g37320, Tp6g38610, Tp6g39210, Tp6g40110, Tp6g40120, Tp6g40130, Tp6g40800, Tp7g00050,
Tp7g00180, Tp7g00390, Tp7g09690, Tp7g21680, Tp7g23890, Tp7g25020, Tp7g26490, Tp7g27200, Tp7g28080, Tp7g28620, Tp7g29380, Tp7g29420, Tp7g33660, Tp7g33830, Tp7g33960, Tp7g34500, Tp7g34780, Tp7g35050, Tp7g35550, Tp7g35880, Tp7g36130

Regulon: Tp3g13230 targets
